One subsystem of Rat-GEM, a genome-scale metabolic model of Rattus norvegicus, version 2.1.0: 572 reactions and 52 genes (part 3 of 4).

- H+ + NADPH + O2 + atorvastatin-lactone -> H2O + NADP+ + 4-hydroxy-atorvastatin-lactone / para-hydroxy-atorvastatin lactone in the endoplasmic reticulum. cytochrome P450 (atorvastatin-lactone) (EC 1.14.13.-, 1.14.14.1), encoded by Cyp3a9. PMID 14531725, 9804052, 12036392, 15998357, 16388406, 18720283.
- 4-hydroxy-atorvastatin-lactone / para-hydroxy-atorvastatin lactone [endoplasmic reticulum] <-> 4-hydroxy-atorvastatin-lactone / para-hydroxy-atorvastatin lactone [cytosol]. 4HATVLACitr, no gene assigned.
- H2O + 4-hydroxy-atorvastatin-lactone / para-hydroxy-atorvastatin lactone -> H+ + 4-hydroxy-atorvastatin-acid / para-hydroxy-atorvastatin acid in the cytosol. conversion of 4-hydroxy-atorvastatin-lactone to its acid form in hepatocytes (EC 3.1.1.2), encoded by Pon3. PMID 11038166, 14531725, 11950779.
- ATP [cytosol] + H2O [cytosol] + 4-hydroxy-atorvastatin-acid / para-hydroxy-atorvastatin acid [cytosol] -> ADP [cytosol] + H+ [cytosol] + Pi [cytosol] + 4-hydroxy-atorvastatin-acid / para-hydroxy-atorvastatin acid [extracellular]. efflux of 4-hydroxy-atorvastatin-acid into bile, encoded by Abcc2 or Abcb1b. PMID 17470524, 16258024.
- 4-hydroxy-atorvastatin-acid / para-hydroxy-atorvastatin acid [cytosol] <-> 4-hydroxy-atorvastatin-acid / para-hydroxy-atorvastatin acid [extracellular]. efflux of 4-hydroxy-atorvastatin-acid into portal blood, no gene assigned. PMID 14531725, 9804052, 12036392, 18720283.
- ATP + 4-hydroxy-atorvastatin-acid / para-hydroxy-atorvastatin acid -> AMP + PPi + 4-hydroxy-atorvastatin-lactone / para-hydroxy-atorvastatin lactone in the cytosol. conversion of 4-hydroxy-atorvastatin-lactone to its acid form in hepatocytes, no gene assigned. PMID 11038166, 14531725, 11950779.
- ATP [cytosol] + H2O [cytosol] + 4-hydroxy-atorvastatin-lactone / para-hydroxy-atorvastatin lactone [cytosol] -> ADP [cytosol] + H+ [cytosol] + Pi [cytosol] + 4-hydroxy-atorvastatin-lactone / para-hydroxy-atorvastatin lactone [extracellular]. efflux of 4-hydroxy-atorvastatin-lactone into bile, encoded by Abcc2 or Abcb1b. PMID 17470524, 16258024.
- 4-hydroxy-atorvastatin-lactone / para-hydroxy-atorvastatin lactone [cytosol] <-> 4-hydroxy-atorvastatin-lactone / para-hydroxy-atorvastatin lactone [extracellular]. efflux of 4-hydroxy-atorvastatin-lactone into portal blood, no gene assigned. PMID 14531725, 9804052, 12036392, 18720283.
- 4-hydroxy-atorvastatin-acid / para-hydroxy-atorvastatin acid [endoplasmic reticulum] <-> 4-hydroxy-atorvastatin-acid / para-hydroxy-atorvastatin acid [cytosol]. 4HATVACIDitr, no gene assigned.
- UDP-glucuronate + atorvastatin-lactone -> H+ + UDP + atorvastatin-lactone-ether-glucuronide / G3 in the endoplasmic reticulum. UDP glucuronosyltransferase (atorvastatin-lactone) (EC 2.4.1.17), encoded by Ugt2b1 or Ugt1a1 or Ugt1a8 or Ugt1a2 or Ugt1a5. PMID 17470524.
- H2O + atorvastatin-lactone-ether-glucuronide / G3 -> glucuronate + atorvastatin-lactone in the endoplasmic reticulum. atorvastatin-lactone-ether... hydrolysis, no gene assigned. PMID 17470524.
- atorvastatin-acid [cytosol] <-> atorvastatin-acid [endoplasmic reticulum]. ATVACIDitr, no gene assigned.
- H+ + NADPH + O2 + atorvastatin-acid -> H2O + NADP+ + 2-hydroxy-atorvastatin-acid / ortho-hydroxy-atorvastatin acid in the endoplasmic reticulum. oxidation of atorvastatin acid to 2-hydroxy-atorvastatin-acid in hepatocytes (EC 1.14.13.-, 1.14.14.1), encoded by Cyp3a9 or Cyp2c66 or Cyp2c6 or Cyp2c7. PMID 14531725, 9804052, 12036392, 15998357, 16388406, 18720283.
- UDP-glucuronate + 2-hydroxy-atorvastatin-acid / ortho-hydroxy-atorvastatin acid -> UDP + 2-hydroxy-atorvastatin-acyl-glucuronide in the endoplasmic reticulum. glucuronidation of 2-hydroxy-atorvastatin-acid in hepatocytes (EC 2.4.1.17), encoded by Ugt1a2 or Ugt1a5. PMID 17470524, 16258024.
- 2-hydroxy-atorvastatin-acyl-glucuronide [endoplasmic reticulum] <-> 2-hydroxy-atorvastatin-acyl-glucuronide [cytosol]. 2HATVACIDGLUCitr, no gene assigned.
- ATP [cytosol] + H2O [cytosol] + 2-hydroxy-atorvastatin-acyl-glucuronide [cytosol] -> ADP [cytosol] + H+ [cytosol] + Pi [cytosol] + 2-hydroxy-atorvastatin-acyl-glucuronide [extracellular]. efflux of 2-hydroxy-atorvastatin-acyl-glucuronide into bile, encoded by Abcc2 or Abcb1b. PMID 17470524, 16258024.
- 2-hydroxy-atorvastatin-acid / ortho-hydroxy-atorvastatin acid [endoplasmic reticulum] <-> 2-hydroxy-atorvastatin-acid / ortho-hydroxy-atorvastatin acid [cytosol]. 2HATVACIDitr, no gene assigned.
- ATP + 2-hydroxy-atorvastatin-acid / ortho-hydroxy-atorvastatin acid -> AMP + PPi + 2-hydroxy-atorvastatin-lactone / ortho-hydroxy-atorvastatin lactone in the cytosol. conversion of 2-hydroxy-atorvastatin-acid to its lactone form in hepatocytes, no gene assigned. PMID 11038166, 14531725, 11950779.
- H2O + 2-hydroxy-atorvastatin-lactone / ortho-hydroxy-atorvastatin lactone -> H+ + 2-hydroxy-atorvastatin-acid / ortho-hydroxy-atorvastatin acid in the cytosol. conversion of 2-hydroxy-atorvastatin-lactone to its acid form in hepatocytes (EC 3.1.1.2), encoded by Pon3. PMID 11038166, 14531725, 11950779.
- ATP [cytosol] + H2O [cytosol] + 2-hydroxy-atorvastatin-acid / ortho-hydroxy-atorvastatin acid [cytosol] -> ADP [cytosol] + H+ [cytosol] + Pi [cytosol] + 2-hydroxy-atorvastatin-acid / ortho-hydroxy-atorvastatin acid [extracellular]. efflux of 2-hydroxy-atorvastatin-acid into bile, encoded by Abcc2 or Abcb1b. PMID 17470524, 16258024.
- 2-hydroxy-atorvastatin-acid / ortho-hydroxy-atorvastatin acid [cytosol] <-> 2-hydroxy-atorvastatin-acid / ortho-hydroxy-atorvastatin acid [extracellular]. efflux of 2-hydroxy-atorvastatin-acid into portal blood, no gene assigned. PMID 14531725, 9804052, 12036392, 18720283.
- ATP [cytosol] + H2O [cytosol] + 2-hydroxy-atorvastatin-lactone / ortho-hydroxy-atorvastatin lactone [cytosol] -> ADP [cytosol] + H+ [cytosol] + Pi [cytosol] + 2-hydroxy-atorvastatin-lactone / ortho-hydroxy-atorvastatin lactone [extracellular]. efflux of 2-hydroxy-atorvastatin-lactone into bile, encoded by Abcc2 or Abcb1b. PMID 17470524, 16258024.
- 2-hydroxy-atorvastatin-lactone / ortho-hydroxy-atorvastatin lactone [cytosol] <-> 2-hydroxy-atorvastatin-lactone / ortho-hydroxy-atorvastatin lactone [extracellular]. efflux of 2-hydroxy-atorvastatin-lactone into portal blood, no gene assigned. PMID 14531725, 9804052, 12036392, 18720283.
- H+ + NADPH + O2 + atorvastatin-acid -> H2O + NADP+ + 4-hydroxy-atorvastatin-acid / para-hydroxy-atorvastatin acid in the endoplasmic reticulum. oxidation of atorvastatin acid to 4-hydroxy-atorvastatin-acid in hepatocytes (EC 1.14.13.-, 1.14.14.1), encoded by Cyp3a9 or Cyp2c66 or Cyp2c6 or Cyp2c7. PMID 14531725, 9804052, 12036392, 15998357, 16388406, 18720283.
- UDP-glucuronate + atorvastatin-acid -> UDP + atorvastatin-acyl-glucuronide / G2 in the endoplasmic reticulum. UDP glucuronosyltransferase (atorvastatin-acid) (EC 2.4.1.17), encoded by Ugt2b1 or Ugt1a1 or Ugt1a8 or Ugt1a2 or Ugt1a5. PMID 17470524.
- atorvastatin-acyl-glucuronide / G2 -> glucuronate + atorvastatin-lactone in the endoplasmic reticulum. spontaneous conversion of glucuronide (G2) to lactone form of atorvastatin, no gene assigned. PMID 17470524.
- 2 UDP-glucuronate + atorvastatin-acid -> 2 H+ + 2 UDP + atorvastatin-ether-glucuronide -G1 in the endoplasmic reticulum. UDP glucuronosyltransferase (atorvastatin-acid) (EC 2.4.1.17), encoded by Ugt1a7c or Ugt1a2 or Ugt1a5. PMID 17470524.
- 2 H2O + atorvastatin-ether-glucuronide -G1 -> 2 glucuronate + atorvastatin-acid in the endoplasmic reticulum. atorvastatin-ether-glucuronide -G1 hydrolysis, no gene assigned. PMID 17470524.
- AKG [cytosol] + Na+ [extracellular] + Torasemide [extracellular] <-> AKG [extracellular] + Na+ [cytosol] + Torasemide [cytosol]. uptake of torasemide into hepatocytes via OAT1, encoded by Slc22a6. PMID 15039295, 16934049, 15592327, 10919840.
- Torasemide [extracellular] <-> Torasemide [cytosol]. uptake of torasemide into enterocytes via diffusion, no gene assigned.
- Torasemide [cytosol] <-> Torasemide [endoplasmic reticulum]. TMDitr, no gene assigned.
- H+ + NADPH + O2 + Torasemide -> H2O + NADP+ + Torasemide-M1 in the endoplasmic reticulum. tolyl methylhydroxylation of torasemide in hepatocytes (EC 1.14.13.-), encoded by Cyp2c24. PMID 7891318, 9474471, 15592327, 16969365, 19442083.
- O2 + Torasemide-M1 -> H+ + H2O + Torasemide-M5 in the endoplasmic reticulum. oxidation of torasemide-M1 to M5 in hepatocytes (EC 1.14.13.-), encoded by Cyp2c24. PMID 7891318, 9474471, 15592327, 16969365, 19442083.
- Torasemide-M5 [cytosol] <-> Torasemide-M5 [endoplasmic reticulum]. TMDM5itr, no gene assigned.
- Torasemide-M1 [endoplasmic reticulum] <-> Torasemide-M1 [cytosol]. TMDM1itr, no gene assigned.
- H+ + NADPH + O2 + Torasemide -> H2O + NADP+ + Torasemide-M3 in the endoplasmic reticulum. hydroxylation of torasemide to torasemide-M3 in hepatocytes, no gene assigned. PMID 7891318, 9474471, 15592327, 16969365, 19442083.
- Torasemide-M3 [cytosol] <-> Torasemide-M3 [endoplasmic reticulum]. TMDM3itr, no gene assigned.
- ATP [cytosol] + H2O [cytosol] + Losartan [cytosol] -> ADP [cytosol] + H+ [cytosol] + Pi [cytosol] + Losartan [extracellular]. efflux of losartan by P-gp from the enterocytes into lumen (EC 7.6.2.2), encoded by Abcb1b. PMID 20103563.
- Losartan [extracellular] <-> Losartan [cytosol]. uptake of losartan via diffusion into enterocytes, no gene assigned. PMID 10725273, 18824524.
- Losartan [cytosol] <-> Losartan [endoplasmic reticulum]. LSTNitr, no gene assigned.
- O2 + Losartan -> H+ + H2O + Losartan-E3174/ losartan-M6 in the endoplasmic reticulum. oxidation of losartan to active metabolite EXP3174 (M6) in hepatocytes (EC 1.14.13.-), encoded by Cyp2c24 or Cyp3a9. PMID 16029066, 7736913, 1352222, 8529329, 7736926, 11408373.
- UDP-glucuronate + Losartan-E3174/ losartan-M6 -> UDP + Losartan-M4 (glucuronide derivative) in the endoplasmic reticulum. glucuronidation of losartan-M6 to losartan-M4 in hepatocytes, no gene assigned. PMID 16029066, 1352222, 18378273.
- Losartan-M4 (glucuronide derivative) [cytosol] <-> Losartan-M4 (glucuronide derivative) [endoplasmic reticulum]. LSTNM4itr, no gene assigned.
- Losartan-E3174/ losartan-M6 [endoplasmic reticulum] <-> Losartan-E3174/ losartan-M6 [cytosol]. LST4EXPitr, no gene assigned.
- UDP-glucuronate + Losartan -> UDP + Losartan-N1-glucuronide in the endoplasmic reticulum. formation of losartan-N1-glucuronide in hepatocytes (EC 2.4.1.17), encoded by Ugt1a7c. PMID 18378273.
- Losartan-N1-glucuronide [cytosol] <-> Losartan-N1-glucuronide [endoplasmic reticulum]. LSTN1GLUCitr, no gene assigned.
- H+ + NADPH + O2 + Losartan -> H2O + NADP+ + Losartan-M1 in the endoplasmic reticulum. oxidation of losartan to Losartan-M1 in hepatocytes (EC 1.14.13.-), encoded by Cyp2c24 or Cyp3a9. PMID 16029066, 1352222, 18378273.
- Losartan-M1 [cytosol] <-> Losartan-M1 [endoplasmic reticulum]. LSTNM1itr, no gene assigned.
- H+ + NADPH + O2 + Losartan -> H2O + NADP+ + Losartan-M2 in the endoplasmic reticulum. oxidation of losartan to Losartan-M2 in hepatocytes (EC 1.14.13.-), encoded by Cyp2c24 or Cyp3a9. PMID 16029066, 1352222, 18378273.
- Losartan-M2 [cytosol] <-> Losartan-M2 [endoplasmic reticulum]. LSTNM2itr, no gene assigned.
- H+ + NADPH + O2 + Losartan -> H2O + NADP+ + Losartan-M5 in the endoplasmic reticulum. oxidation of losartan to Losartan-M5 in hepatocytes (EC 1.14.13.-), encoded by Cyp2c24 or Cyp3a9. PMID 16029066, 1352222, 18378273.
- Losartan-M5 [cytosol] <-> Losartan-M5 [endoplasmic reticulum]. LSTNM5itr, no gene assigned.
- UDP-glucuronate + Losartan -> UDP + Losartan-N2-glucuronide / Losartan-M7 in the endoplasmic reticulum. UDP glucuronosyltransferase (Losartan) (EC 2.4.1.17), encoded by Ugt2b1 or Ugt1a7c or Ugt1a1 or Ugt1a8 or Ugt1a2 or Ugt1a5. PMID 16029066, 1352222, 18378273.
- Losartan-N2-glucuronide / Losartan-M7 [endoplasmic reticulum] <-> Losartan-N2-glucuronide / Losartan-M7 [cytosol]. LSTNM7itr, no gene assigned.
- Losartan-N2-glucuronide / Losartan-M7 [extracellular] <-> Losartan-N2-glucuronide / Losartan-M7 [cytosol]. uptake of Losartan-N2-glucuronide / Losartan-M7 into hepatocytes via diffusion, no gene assigned. PMID 16029066.
- Losartan-N1-glucuronide [cytosol] <-> Losartan-N1-glucuronide [extracellular]. efflux of Losartan-N1-glucuronide into hepatic vein, no gene assigned. PMID 9918907, 16029066, 9518174, 1352222.
- Losartan-M1 [cytosol] <-> Losartan-M1 [extracellular]. efflux of Losartan-M1 into hepatic vein, no gene assigned. PMID 9918907, 16029066, 9518174, 1352222.
- Losartan-M2 [cytosol] <-> Losartan-M2 [extracellular]. efflux of Losartan-M2 into hepatic vein, no gene assigned. PMID 9918907, 16029066, 9518174, 1352222.
- Losartan-M4 (glucuronide derivative) [cytosol] <-> Losartan-M4 (glucuronide derivative) [extracellular]. efflux of Losartan-M4 (glucuronide derivative) into hepatic vein, no gene assigned. PMID 9918907, 16029066, 9518174, 1352222.
- Losartan-M5 [cytosol] <-> Losartan-M5 [extracellular]. efflux of Losartan-M5 into hepatic vein, no gene assigned. PMID 9918907, 16029066, 9518174, 1352222.
- ATP [cytosol] + H2O [cytosol] + N-desmethyl-rosuvastatin [cytosol] -> ADP [cytosol] + H+ [cytosol] + Pi [cytosol] + N-desmethyl-rosuvastatin [extracellular]. efflux of N-desmethyl-rosuvastatin into bile (EC 7.6.2.2), encoded by Abcg2. https://link.springer.com/chapter/10.1007/978-1-4419-0840-7_2
- NADP+ + nifedipine -> H+ + NADPH + Nitropyridine metabolite of nifedipine in the cytosol. oxidation of nifepine to nitropyridine metabolite in hepatocytes, no gene assigned. PMID 3203042, 12814972, 3609112.
- Nitropyridine metabolite of nifedipine [cytosol] <-> Nitropyridine metabolite of nifedipine [extracellular]. exit of nitropyridine metabolite of nifedipine into portal vein, no gene assigned. PMID 3203042.
- Nitropyridine metabolite of nifedipine [cytosol] <-> Nitropyridine metabolite of nifedipine [endoplasmic reticulum]. NFDNPYitr, no gene assigned.
- SAH + Nitropyridine metabolite of nifedipine -> SAM + acid metabolite of nifedipine in the endoplasmic reticulum. demethylation of nitropyridine metabolite of nifedipine in hepatocytes, no gene assigned. PMID 3203042, 12814972, 3609112.
- H+ + NADPH + O2 + acid metabolite of nifedipine -> H2O + NADP+ + hydroxy metabolite of nifedipine in the endoplasmic reticulum. oxidation of acid metabolite of nifedipine in hepatocytes (EC 1.14.13.-, 1.14.14.1), encoded by Cyp3a9. PMID 3203042, 12814972, 3609112.
- hydroxy metabolite of nifedipine [endoplasmic reticulum] <-> hydroxy metabolite of nifedipine [cytosol]. NFDOHitr, no gene assigned.
- H+ + hydroxy metabolite of nifedipine <-> H2O + lactone form of nifedipine in the cytosol. lactonization of hydroxy metabolite of nifedipine in hepatocytes, no gene assigned. PMID 3203042, 12814972, 3609112.
- lactone form of nifedipine [cytosol] <-> lactone form of nifedipine [extracellular]. exit of lactone form of nifedipine into portal vein, no gene assigned. PMID 3203042.
- hydroxy metabolite of nifedipine [cytosol] <-> hydroxy metabolite of nifedipine [extracellular]. exit of hydroxy metabolite of nifedipine into portal vein, no gene assigned. PMID 3203042.
- acid metabolite of nifedipine [endoplasmic reticulum] <-> acid metabolite of nifedipine [cytosol]. NFDACitr, no gene assigned.
- acid metabolite of nifedipine [cytosol] <-> acid metabolite of nifedipine [extracellular]. exit of acid metabolite of nifedipine into portal vein, no gene assigned. PMID 3203042.
- ATP [cytosol] + H2O [cytosol] + pitavastatin-M3 [cytosol] -> ADP [cytosol] + H+ [cytosol] + Pi [cytosol] + pitavastatin-M3 [extracellular]. efflux of pitavastatin-M3 into bile (EC 7.6.2.2), encoded by Abcg2. https://link.springer.com/chapter/10.1007/978-1-4419-0840-7_2
- ATP [cytosol] + H2O [cytosol] + rosuvastatin-5S-lactone [cytosol] -> ADP [cytosol] + H+ [cytosol] + Pi [cytosol] + rosuvastatin-5S-lactone [extracellular]. efflux of rosuvastatin-5S-lactone into bile (EC 7.6.2.2), encoded by Abcg2. https://link.springer.com/chapter/10.1007/978-1-4419-0840-7_2
- H2O + rosuvastatin-5S-lactone -> H+ + rosuvastatin in the cytosol. conversion of lactone to open acid form of rosuvastatin (EC 3.1.1.81), encoded by Pon3. PMID 14693307, 11256847, 22108655, 11950779, 15801541.
- ATP [cytosol] + H2O [cytosol] + thiomethyl-sulphoxide-acetaminophen-glucuronide [cytosol] -> ADP [cytosol] + H+ [cytosol] + Pi [cytosol] + thiomethyl-sulphoxide-acetaminophen-glucuronide [extracellular]. efflux of thiomethyl-sulphoxide-acetaminophen-glucuronide into hepatic vein, no gene assigned. PMID 1026559, 11215692.
- 3-hydroxy-acetaminophen [cytosol] <-> 3-hydroxy-acetaminophen [endoplasmic reticulum]. 3OHACMPitr, no gene assigned.
- AM1Ac (cyclosporine) [cytosol] <-> AM1Ac (cyclosporine) [endoplasmic reticulum]. AM1ACCSitr, no gene assigned.
- AM1c-glucuronide (cyclosporine) [cytosol] <-> AM1c-glucuronide (cyclosporine) [endoplasmic reticulum]. AM1CGLCitr, no gene assigned.
- 31-O-Desmethyl,19-Hydroxy,37, 39-Epoxy-tacrolimus [cytosol] <-> 31-O-Desmethyl,19-Hydroxy,37, 39-Epoxy-tacrolimus [endoplasmic reticulum]. EPOXTACitr, no gene assigned.
- des-isopropyl-dihydro-fluvastatin-tetranor [cytosol] <-> des-isopropyl-dihydro-fluvastatin-tetranor [endoplasmic reticulum]. FVSTETitr, no gene assigned.
- UDP-glucuronate + des-isopropyl-dihydro-fluvastatin-tetranor -> H+ + UDP + des-isopropyl-dihydro-fluvastatin-tetranor-glucuronide in the endoplasmic reticulum. glucuronidation of des-isopropyl-dihydro-fluvastatin-tetranor, no gene assigned. PMID 8104114.
- des-isopropyl-dihydro-fluvastatin-tetranor-glucuronide [cytosol] <-> des-isopropyl-dihydro-fluvastatin-tetranor-glucuronide [endoplasmic reticulum]. FVSTETGLUitr, no gene assigned.
- glucuronide-thiomethyl-acetaminophen conjugate [cytosol] <-> glucuronide-thiomethyl-acetaminophen conjugate [endoplasmic reticulum]. GTACMPitr, no gene assigned.
- thiomethyl-sulphoxide-acetaminophen-glucuronide [cytosol] <-> thiomethyl-sulphoxide-acetaminophen-glucuronide [endoplasmic reticulum]. TSACMGLUCitr, no gene assigned.
- H2O2 [endoplasmic reticulum] <-> H2O2 [cytosol]. H2O2itr, encoded by Aqp11 or Aqp8. PMID 31546170.
- H2O + NAD+ + UDP-glucuronate -> CO2 + NADH + udp-ribose in the cytosol. UDPRIBc, no gene assigned.
- PAPS [endoplasmic reticulum] <-> PAPS [cytosol]. PAPSitr, no gene assigned.
- PAPS + acetaminophen/paracetamol -> H+ + PAP + sulphate-conjugate-acetaminophen in the cytosol. sulphation of acetaminophen in hepatocytes (EC 2.8.2.1), encoded by Sult1a1. PMID 2088871, 11535246, 9194521, 11215692.
- ATP [cytosol] + H2O [cytosol] + sulphate-conjugate-acetaminophen [cytosol] -> ADP [cytosol] + H+ [cytosol] + Pi [cytosol] + sulphate-conjugate-acetaminophen [extracellular]. efflux of acetaminophen-sulphate into hepatic vein, encoded by Abcc3 or Abcc4. PMID 17640958.
- PAPS + cyclosporine -> H+ + PAP + cyclosporine-sulphate in the cytosol. conjugation of cyclosporine with sulphate for excretion in hepatocytes, no gene assigned. PMID 8361996.
- ATP [cytosol] + H2O [cytosol] + cyclosporine-sulphate [cytosol] -> ADP [cytosol] + H+ [cytosol] + Pi [cytosol] + cyclosporine-sulphate [extracellular]. efflux of cyclosporine-sulphate into bile, no gene assigned. PMID 8361996, 8595701, 3276417, 1788988. https://link.springer.com/chapter/10.1007/978-1-4419-0840-7_2
- cyclosporine-sulphate [cytosol] <-> cyclosporine-sulphate [extracellular]. efflux of cyclosporine-sulphate into hepatic vein, no gene assigned. PMID 8361996, 8595701, 3276417, 1788988. https://link.springer.com/chapter/10.1007/978-1-4419-0840-7_2
- PAPS + thiomethyl-conjugate-acetaminophen -> H+ + PAP + sulphate-conjugate of thiomethyl-acetaminophen in the cytosol. sulphation of thiomethyl-acetaminophen conjugate in hepatocytes, no gene assigned. PMID 1026559.
- ATP [cytosol] + H2O [cytosol] + sulphate-conjugate of thiomethyl-acetaminophen [cytosol] -> ADP [cytosol] + H+ [cytosol] + Pi [cytosol] + sulphate-conjugate of thiomethyl-acetaminophen [extracellular]. efflux of sulphate-thiomethyl-acetaminophen conjugate into hepatic vein, no gene assigned. PMID 1026559, 11215692.
- PAPS + thiomethyl-sulphoxide-conjugate-acetaminophen -> H+ + PAP + thiomethyl-sulphoxide-acetaminophen-sulphate in the cytosol. sulphation of thiomethyl-sulphoxide-conjugate of acetaminophen in hepatocytes, no gene assigned. PMID 1026559.
- ATP [cytosol] + H2O [cytosol] + thiomethyl-sulphoxide-acetaminophen-sulphate [cytosol] -> ADP [cytosol] + H+ [cytosol] + Pi [cytosol] + thiomethyl-sulphoxide-acetaminophen-sulphate [extracellular]. efflux of thiomethyl-sulphoxide-acetaminophen-sulphate into hepatic vein, no gene assigned. PMID 1026559, 11215692.
- H+ + NADPH + O2 + Tacrolimus -> 12-HT or M-VI, 12-hydroxy tacrolimus + H2O + NADP+ in the endoplasmic reticulum. oxidation of tacrolimus in hepatocytes (EC 1.14.13.-, 1.14.14.1), encoded by Cyp3a9. PMID 16501005, 12190331, 7536652, 1382896, 17965516.
- 12-HT or M-VI, 12-hydroxy tacrolimus [endoplasmic reticulum] <-> 12-HT or M-VI, 12-hydroxy tacrolimus [cytosol]. 12HTACRitr, no gene assigned.
- ATP [cytosol] + 12-HT or M-VI, 12-hydroxy tacrolimus [cytosol] + H2O [cytosol] -> ADP [cytosol] + 12-HT or M-VI, 12-hydroxy tacrolimus [extracellular] + H+ [cytosol] + Pi [cytosol]. efflux of 12-hydroxy tacrolimus into intestinal lumen by ABC transporter, no gene assigned. PMID 12190331.
- 12-HT or M-VI, 12-hydroxy tacrolimus [cytosol] <-> 12-HT or M-VI, 12-hydroxy tacrolimus [extracellular]. exit of 12-hydroxy tacrolimus into portal blood, no gene assigned. PMID 12676880, 8732283.
- 13-O-desmethyl tacrolimus, 13-DMT or M-I + H+ + SAH -> 13,31-O-Didesmethyl-tacrolimus + SAM in the endoplasmic reticulum. 13-O-desmethyl tacrolimus,... to 13,31-O-Didesmethyl-tacrolimus conversion, no gene assigned. PMID 12190331, 7536652, 17965516.
- 13,31-O-Didesmethyl-tacrolimus [endoplasmic reticulum] <-> 13,31-O-Didesmethyl-tacrolimus [cytosol]. 13HTACRitr, no gene assigned.
- ATP [cytosol] + 13,31-O-Didesmethyl-tacrolimus [cytosol] + H2O [cytosol] -> ADP [cytosol] + 13,31-O-Didesmethyl-tacrolimus [extracellular] + H+ [cytosol] + Pi [cytosol]. efflux of 13,31-O-Didesmethyl-tacrolimus into bile, no gene assigned. PMID 10348790, 17965516, 12190331, 7534100.
- 13,31-O-Didesmethyl-tacrolimus [cytosol] -> 13,31-O-Didesmethyl-tacrolimus [extracellular]. exit of 13,31-O-Didesmethyl-tacrolimus into hepatic vein, no gene assigned. PMID 10348790, 17965516, 12190331, 7534100.
- H+ + SAH + 31-DMT or M-II, 31-O-desmethyl tacrolimus -> 13,31-O-Didesmethyl-tacrolimus + SAM in the endoplasmic reticulum. SAH to 13,31-O-Didesmethyl-tacrolimus conversion, no gene assigned. PMID 12190331, 7536652, 17965516.
- H+ + SAH + Tacrolimus -> 13-O-desmethyl tacrolimus, 13-DMT or M-I + SAM in the endoplasmic reticulum. demthylation of tacrolimus to 13-O-desmethyl tacrolimus in hepatocytes, no gene assigned. PMID 16501005, 12190331, 7536652, 1382896.
- 13-O-desmethyl tacrolimus, 13-DMT or M-I + H+ + SAH -> 13,15-O-didesmethyl tacrolimus + SAM in the endoplasmic reticulum. 13-O-desmethyl tacrolimus to 13,15-O-didesmethyl tacrolimus conversion, no gene assigned. PMID 16501005, 12190331, 7536652, 1382896.
- 13,15-O-didesmethyl tacrolimus [endoplasmic reticulum] <-> 13,15-O-didesmethyl tacrolimus [cytosol]. 1513TACRitr, no gene assigned.
- ATP [cytosol] + 13,15-O-didesmethyl tacrolimus [cytosol] + H2O [cytosol] -> ADP [cytosol] + 13,15-O-didesmethyl tacrolimus [extracellular] + H+ [cytosol] + Pi [cytosol]. 13,15-O-didesmethyl tacrolimus phosphorylation, no gene assigned. PMID 12190331.
- 13,15-O-didesmethyl tacrolimus [cytosol] <-> 13,15-O-didesmethyl tacrolimus [extracellular]. exit of 13,15-O-didesmethyl tacrolimus into portal blood, no gene assigned. PMID 12676880, 8732283.
- 13-O-desmethyl tacrolimus, 13-DMT or M-I [endoplasmic reticulum] <-> 13-O-desmethyl tacrolimus, 13-DMT or M-I [cytosol]. 13DMTitr, no gene assigned.
- ATP [cytosol] + 13-O-desmethyl tacrolimus, 13-DMT or M-I [cytosol] + H2O [cytosol] -> ADP [cytosol] + 13-O-desmethyl tacrolimus, 13-DMT or M-I [extracellular] + H+ [cytosol] + Pi [cytosol]. efflux of 13-O-desmethyl tacrolimus into intestinal lumen by ABC transporter, no gene assigned. PMID 12190331.
- 13-O-desmethyl tacrolimus, 13-DMT or M-I [cytosol] <-> 13-O-desmethyl tacrolimus, 13-DMT or M-I [extracellular]. exit of 13-O-desmethyl tacrolimus into portal blood, no gene assigned. PMID 12676880, 8732283.
- H+ + NADPH + O2 + 4-OH-midazolam -> 1,4-Dihydroxy-midazolam + H2O + NADP+ in the endoplasmic reticulum. oxidation of 4-OH-midazolam to 1,4-Dihydroxy-midazolam in hepatocytes (EC 1.14.13.-, 1.14.14.1), encoded by Cyp3a9. PMID 8689807, 3196361, 8185679, 18256203, 17635335.
- 1,4-Dihydroxy-midazolam [endoplasmic reticulum] <-> 1,4-Dihydroxy-midazolam [cytosol]. 14HMDZitr, no gene assigned.
- 1,4-Dihydroxy-midazolam [cytosol] <-> 1,4-Dihydroxy-midazolam [extracellular]. efflux of 1,4-Dihydroxy-midazolam into hepatic vein, no gene assigned. PMID 18256203, 7199324.
- 1'-OH-midazolam + H+ + NADPH + O2 -> 1,4-Dihydroxy-midazolam + H2O + NADP+ in the endoplasmic reticulum. oxidation of 1-OH-midazolam to 1,4-Dihydroxy-midazolam in hepatocytes (EC 1.14.13.-, 1.14.14.1), encoded by Cyp3a9. PMID 8689807, 3196361, 8185679, 18256203, 17635335.
- 15-DMT or M-III, 15-O-desmethyl tacrolimus + H+ + SAH -> 13,15-O-didesmethyl tacrolimus + SAM in the endoplasmic reticulum. 15-DMT or M-III to 13,15-O-didesmethyl tacrolimus conversion, no gene assigned. PMID 12190331, 7536652, 17965516.
- 15-DMT or M-III, 15-O-desmethyl tacrolimus + H+ + SAH -> 15,31-O-Didesmethyl-tacrolimus + SAM in the endoplasmic reticulum. 15-DMT or M-III,... to 15,31-O-Didesmethyl-tacrolimus conversion, no gene assigned. PMID 12190331, 7536652, 17965516.
- 15,31-O-Didesmethyl-tacrolimus [endoplasmic reticulum] <-> 15,31-O-Didesmethyl-tacrolimus [cytosol]. 1531TACRitr, no gene assigned.
- ATP [cytosol] + 15,31-O-Didesmethyl-tacrolimus [cytosol] + H2O [cytosol] -> ADP [cytosol] + 15,31-O-Didesmethyl-tacrolimus [extracellular] + H+ [cytosol] + Pi [cytosol]. efflux of 15, 31-O-Didesmethyl-tacrolimus into bile, no gene assigned. PMID 10348790, 17965516, 12190331, 7534100.
- 15,31-O-Didesmethyl-tacrolimus [cytosol] -> 15,31-O-Didesmethyl-tacrolimus [extracellular]. exit of 15, 31-O-Didesmethyl-tacrolimus into hepatic vein, no gene assigned. PMID 10348790, 17965516, 12190331, 7534100.
- H+ + SAH + 31-DMT or M-II, 31-O-desmethyl tacrolimus -> 15,31-O-Didesmethyl-tacrolimus + SAM in the endoplasmic reticulum. SAH to 15,31-O-Didesmethyl-tacrolimus conversion, no gene assigned. PMID 12190331, 7536652, 17965516.
- H+ + SAH + Tacrolimus -> 15-DMT or M-III, 15-O-desmethyl tacrolimus + SAM in the endoplasmic reticulum. demethylation of tacrolimus to 15-O-desmethyl tacrolimus in hepatocytes, no gene assigned. PMID 16501005, 12190331, 7536652, 1382896.
- 15-DMT or M-III, 15-O-desmethyl tacrolimus [endoplasmic reticulum] <-> 15-DMT or M-III, 15-O-desmethyl tacrolimus [cytosol]. 15DMTitr, no gene assigned.
- ATP [cytosol] + 15-DMT or M-III, 15-O-desmethyl tacrolimus [cytosol] + H2O [cytosol] -> ADP [cytosol] + 15-DMT or M-III, 15-O-desmethyl tacrolimus [extracellular] + H+ [cytosol] + Pi [cytosol]. efflux of 15-O-desmethyl tacrolimus into intestinal lumen by ABC transporter, no gene assigned. PMID 12190331.
- 15-DMT or M-III, 15-O-desmethyl tacrolimus [cytosol] <-> 15-DMT or M-III, 15-O-desmethyl tacrolimus [extracellular]. exit of 15-O-desmethyl tacrolimus into portal blood, no gene assigned. PMID 12676880, 8732283.
- 1'-OH-midazolam + UDP-glucuronate -> 1'-OH-midazolam-glucuronide + H+ + UDP in the endoplasmic reticulum. glucuronidation of 1-OH-midazolam in enterocytes (EC 2.4.1.17), encoded by Ugt2b1 or Ugt1a5. PMID 17998299.
- H+ + NADPH + O2 + Midazolam -> 1'-OH-midazolam + H2O + NADP+ in the endoplasmic reticulum. oxidation of midazolam to 1-OH-midazolam in hepatocytes (EC 1.14.13.-, 1.14.14.1), encoded by Cyp3a9. PMID 8689807, 3196361, 8185679, 18256203, 17635335.
- 1'-OH-midazolam [endoplasmic reticulum] <-> 1'-OH-midazolam [cytosol]. 1OHMDZitr, no gene assigned.
- 1'-OH-midazolam [cytosol] <-> 1'-OH-midazolam [extracellular]. efflux of 1-OH-midazolam into portal blood, no gene assigned. PMID 17498391.
- H+ + SAH + Tacrolimus -> SAM + 31-DMT or M-II, 31-O-desmethyl tacrolimus in the endoplasmic reticulum. demethylation of tacrolimus to 31-O-desmethyl tacrolimus in hepatocytes, no gene assigned. PMID 16501005, 12190331, 7536652, 1382896.
- 31-DMT or M-II, 31-O-desmethyl tacrolimus [endoplasmic reticulum] <-> 31-DMT or M-II, 31-O-desmethyl tacrolimus [cytosol]. 31DMTitr, no gene assigned.
- ATP [cytosol] + H2O [cytosol] + 31-DMT or M-II, 31-O-desmethyl tacrolimus [cytosol] -> ADP [cytosol] + H+ [cytosol] + Pi [cytosol] + 31-DMT or M-II, 31-O-desmethyl tacrolimus [extracellular]. efflux of 31-O-desmethyl tacrolimus into intestinal lumen by ABC transporter, no gene assigned. PMID 12190331.
- 31-DMT or M-II, 31-O-desmethyl tacrolimus [cytosol] <-> 31-DMT or M-II, 31-O-desmethyl tacrolimus [extracellular]. exit of 31-O-desmethyl tacrolimus into portal blood, no gene assigned. PMID 12676880, 8732283.
- H2O + 3''-hydroxy-lovastatin lactone form -> H+ + 3''-hydroxy-lovastatin acid form in the cytosol. conversion of 3-hydroxy-lovastatin lactone to acid form (EC 3.1.1.2), encoded by Pon3. PMID 1929403.
- ATP [cytosol] + H2O [cytosol] + 3''-hydroxy-lovastatin acid form [cytosol] -> ADP [cytosol] + H+ [cytosol] + Pi [cytosol] + 3''-hydroxy-lovastatin acid form [extracellular]. release of 3-hydroxy-lovastatin acid form into bile, no gene assigned. PMID 1929403.
- H+ + NADPH + O2 + acetaminophen/paracetamol -> H2O + NADP+ + 3-hydroxy-acetaminophen in the endoplasmic reticulum. oxidation of acetaminophen to 3-OH-acetaminophen in hepatocytes (EC 1.14.13.-), encoded by Cyp2e1 or Cyp2a3. PMID 27147854, 11095574.

Subsystem: Drug metabolism